L-kynurenine degradation in Rhodobacter capsulatus SB 1003

Class: Amino-acid degradation. Proteins placed by automatic annotation (unreviewed entries).

Sub-pathway: L-alanine and anthranilate from L-kynurenine
Step 1 of 1: kynureninase (EC 3.7.1.3). Genes: kynU (RCAP_rcc00713, D5APA6)
  3-hydroxy-L-kynurenine + H2O = 3-hydroxyanthranilate + L-alanine + H(+) [RHEA:25143]
  L-kynurenine + H2O = anthranilate + L-alanine + H(+) [RHEA:16813]
